Malonyl-CoA biosynthesis in Secundilactobacillus silagei JCM 19001

Class: Lipid metabolism. Proteins placed by automatic annotation (unreviewed entries).

Sub-pathway: malonyl-CoA from acetyl-CoA
Step 1 of 1: acetyl-CoA carboxytransferase (EC 2.1.3.15). Genes: accA (IWT126_01185, A0A1Z5IHB9), accD (IWT126_01186, A0A1Z5II81)
  N(6)-carboxybiotinyl-L-lysyl-[protein] + acetyl-CoA = N(6)-biotinyl-L-lysyl-[protein] + malonyl-CoA [RHEA:54728]
